Biosynthesis of enediyne antibiotics - Actinokineospora sp. UTMC 2448
KEGG pathway actu01059
Organism: Actinokineospora sp. UTMC 2448 (Prokaryotes > Bacteria > Actinomycetota > Actinokineospora)
The steps and any description are KEGG's general ones. This genome's genes are matched to them by orthology.
Class: Metabolism > Metabolism of terpenoids and polyketides

[C-1027 beta-amino acid moiety biosynthesis, tyrosine => 3-chloro-4,5-dihydroxy-beta-phenylalanyl-PCP (module M00827, partly present)]
Step 1: L-Tyrosine <=> (S)-beta-Tyrosine (R11366, EC 5.4.3.6). Catalysed by MIO-dependent L-tyrosine 2,3-aminomutase: Actkin_05237.
Step 2: (S)-beta-Tyrosine => (S)-beta-Tyrosyl-[pcp]. ATP + (S)-beta-Tyrosine + Peptidyl-carrier protein <=> AMP + Diphosphate + (S)-beta-Tyrosyl-[pcp] (R11367, EC 6.2.1.-). Catalysed by (S)-beta-tyrosine adenylation enzyme: tycC_2 (Actkin_05226).
Step 3: (S)-beta-Tyrosyl-[pcp] => (S)-3-Chloro-beta-tyrosyl-[pcp]. (S)-beta-Tyrosyl-[pcp] + FADH2 + Cl- + Oxygen + H+ <=> (S)-3-Chloro-beta-tyrosyl-[pcp] + FAD + 2 H2O (R11368, EC 1.14.19.-). Catalysed by flavin reductase: ntaB (Actkin_05218).
Step 4: (S)-3-Chloro-beta-tyrosyl-[pcp] => (S)-3-Chloro-4,5-dihydroxy-beta-phenylalanyl-[pcp]. (S)-3-Chloro-beta-tyrosyl-[pcp] + FADH2 + Oxygen <=> (S)-3-Chloro-4,5-dihydroxy-beta-phenylalanyl-[pcp] + FAD + H2O (R10731, EC 1.14.14.15). Catalysed by two-component FAD-dependent monooxygenase: nphA1 (Actkin_05231).

[Further reactions]
* 3,4-Dihydro-2-methylene-3-oxo-2H-1,4-benzoxazine-5-carboxylate <=> 3,4-Dihydro-7-hydroxy-2-methylene-3-oxo-2H-1,4-benzoxazine-5-carboxylate (R11363, EC 1.14.-.-). Catalysed by cytochrome P450 hydroxylase: eryF_2 (Actkin_05244).
* 3,4-Dihydro-7-hydroxy-2-methylene-3-oxo-2H-1,4-benzoxazine-5-carboxylate <=> 3,4-Dihydro-7-methoxy-2-methylene-3-oxo-2H-1,4-benzoxazine-5-carboxylic acid (R11364, EC 2.1.1.-). Catalysed by O-methyltransferase: dnrK (Actkin_05245).
* 2-Hydroxy-5-methyl-1-naphthoate => 2,7-Dihydroxy-5-methyl-1-naphthoate. 2-Hydroxy-5-methyl-1-naphthoate + 2 Reduced ferredoxin + 2 H+ + Oxygen <=> 2,7-Dihydroxy-5-methyl-1-naphthoate + 2 Oxidized ferredoxin + H2O (R10796, EC 1.14.15.31). Catalysed by 2-hydroxy-5-methyl-1-naphthoate 7-hydroxylase: Actkin_05259.
* 3-Hydroxy-6,7,8-trimethoxy-2-naphthoate <=> 3-Hydroxy-7,8-dimethoxy-6-isopropoxy-2-naphthoate (R11389). Catalysed by radical SAM C-methyltransferase: Actkin_02497, Actkin_02988, Actkin_04175.
* (R)-2-Aza-beta-tyrosyl-[pcp] => (R)-2-Aza-3-chloro-beta-tyrosyl-[pcp]. (R)-2-Aza-beta-tyrosyl-[pcp] + FADH2 + Cl- + Oxygen + H+ <=> (R)-2-Aza-3-chloro-beta-tyrosyl-[pcp] + FAD + 2 H2O (R11393, EC 1.14.19.-). Catalysed by flavin reductase: ntaB.
* Malonyl-CoA => 3-Hydroxyhexadeca-4,6,8,10,12,14-hexaenoyl-[acp]. 8 Malonyl-CoA + 7 NADPH + 7 H+ + Acyl-carrier protein <=> 3-Hydroxyhexadeca-4,6,8,10,12,14-hexaenoyl-[acp] + 8 CoA + 8 CO2 + 6 H2O + 7 NADP+ (R11435). Catalysed by enediyne polyketide synthase: ppsA_10 (Actkin_05268).
* 3-Hydroxyhexadeca-4,6,8,10,12,14-hexaenoyl-[acp] => 1,3,5,7,9,11,13-Pentadecaheptaene. 3-Hydroxyhexadeca-4,6,8,10,12,14-hexaenoyl-[acp] <=> 1,3,5,7,9,11,13-Pentadecaheptaene + CO2 + Acyl-carrier protein (R11436). Catalysed by enediyne core biosynthesis thioesterase: Actkin_01365, Actkin_05219, Actkin_05269.
* NDP-2-amino-4-oxo-2,6-dideoxy-D-galactose <=> NDP-2-amino-2,6-dideoxy-D-galactose (R11433). Catalysed by NDP-hexose 4-ketoreductase: perS11 (Actkin_02429).

[Other genes on the map]
* Actkin_00197: hypothetical protein [K21159]
* Actkin_02204: Soluble epoxide hydrolase [K21159]
* Actkin_03515: Soluble epoxide hydrolase [K21159]
* Actkin_05238: hypothetical protein [K21159]
* Actkin_05267: hypothetical protein [K21160]
* Actkin_05266: hypothetical protein [K21161]
* Actkin_05265: ASPIC and UnbV [K21162]
* Actkin_05264: hypothetical protein [K21163]
* Actkin_05263: Epi-isozizaene 5-monooxygenase/(E)-beta-farnesene synthase [K21164]
* Actkin_03733: hypothetical protein [K21165]
* choD_1 (Actkin_03734): Cholesterol oxidase [K21166]
* Actkin_05224: putative Actinobacterial protein [K21167]
* dhbF_5 (Actkin_05241): Dimodular nonribosomal peptide synthase [K21183]
* lgrB_3 (Actkin_05236): Linear gramicidin synthase subunit B [K21186]

[Modules complete in this genome]
* 9-membered enediyne core biosynthesis, malonyl-CoA => 3-hydroxyhexadeca-4,6,8,10,12,14-hexaenoyl-ACP => 9-membered enediyne core (M00824)
